7-cyano-7-deazaguanine biosynthesis in Halobacillus mangrovi

Class: Purine metabolism. Proteins placed by automatic annotation (unreviewed entries).

Member: 6-carboxytetrahydropterin synthase (EC 4.1.2.50). Genes: HM131_16285 (A0A1W5ZY85)
  7,8-dihydroneopterin 3'-triphosphate + H2O = 6-carboxy-5,6,7,8-tetrahydropterin + triphosphate + acetaldehyde + 2 H(+) [RHEA:27966]
Member: 7-carboxy-7-deazaguanine synthase (EC 4.3.99.3). Genes: queE (HM131_16290, A0A1W5ZYF4)
  6-carboxy-5,6,7,8-tetrahydropterin + H(+) = 7-carboxy-7-carbaguanine + NH4(+) [RHEA:27974]
Member: 7-cyano-7-deazaguanine synthase (EC 6.3.4.20). Genes: queC (HM131_16280, A0A1W5ZYJ1)
  7-carboxy-7-carbaguanine + NH4(+) + 2 ATP = 7-cyano-7-carbaguanine + 2 AMP + 2 diphosphate + 2 H(+) [RHEA:27982]
